Pyridoxine 5'-phosphate biosynthesis in Marinomonas pollencensis

Class: Cofactor biosynthesis. Proteins placed by automatic annotation (unreviewed entries).

Sub-pathway: pyridoxine 5'-phosphate from D-erythrose 4-phosphate
Step 2 of 5: 4-phosphoerythronate dehydrogenase (EC 1.1.1.290). Genes: pdxB (DFP81_102289, A0A3E0DRK2)
  4-phospho-D-erythronate + NAD(+) = (R)-3-hydroxy-2-oxo-4-phosphooxybutanoate + NADH + H(+) [RHEA:18829]
Step 3 of 5: phosphoserine transaminase (EC 2.6.1.52). Genes: serC (DFP81_104240, A0A3E0DNF6)
  O-phospho-L-serine + 2-oxoglutarate = 3-phosphooxypyruvate + L-glutamate [RHEA:14329]
  4-(phosphooxy)-L-threonine + 2-oxoglutarate = (R)-3-hydroxy-2-oxo-4-phosphooxybutanoate + L-glutamate [RHEA:16573]
Step 3 of 5: phosphoserine transaminase (EC 2.6.1.52). Genes: serC (DFP81_10486, A0A3E0DN00)
  4-(phosphooxy)-L-threonine + 2-oxoglutarate = (R)-3-hydroxy-2-oxo-4-phosphooxybutanoate + L-glutamate [RHEA:16573]
  O-phospho-L-serine + 2-oxoglutarate = 3-phosphooxypyruvate + L-glutamate [RHEA:14329]
Step 4 of 5: 4-hydroxythreonine-4-phosphate dehydrogenase (EC 1.1.1.262). Genes: pdxA (DFP81_10375, A0A3E0DPL3)
  4-(phosphooxy)-L-threonine + NAD(+) = 3-amino-2-oxopropyl phosphate + CO2 + NADH [RHEA:32275]
Step 5 of 5: pyridoxine 5'-phosphate synthase (EC 2.6.99.2). Genes: pdxJ (DFP81_10458, A0A3E0DN52)
  3-amino-2-oxopropyl phosphate + 1-deoxy-D-xylulose 5-phosphate = pyridoxine 5'-phosphate + phosphate + 2 H2O + H(+) [RHEA:15265]
